Organism: Ficus carica

Inferred computationally, by protein orthology, from the curated rice pathway; names of forms and residue numbers follow that pathway's proteins.

Steps:

(1) ent-isokaurene biosynthesis
Reaction: ent-copalyl diphosphate -> diphosphate + ent-isokaurene
Compartment: plastid stroma
Catalyst: FCD_00018675, ent-isokaurene synthase activity
Where:
  ent-copalyl diphosphate = 5beta,9alpha,10alpha-labda-8(20),13-dien-15-yl diphosphate

Participating genes (1): FCD_00018675

Name of the pathway: Oryzalide A biosynthesis
Plant Reactome R-FCR-9610720; GO: diterpene phytoalexin biosynthetic process (GO:0051502)

Part of: Secondary metabolism